Pentose phosphate pathway in Paenibacillus tyrphae

Class: Carbohydrate degradation. Proteins placed by automatic annotation (unreviewed entries).

Sub-pathway: D-ribose 5-phosphate from D-ribulose 5-phosphate (non-oxidative stage)
Step 1 of 1: ribose-5-phosphate isomerase (EC 5.3.1.6). Genes: rpiA (ET33_11385, A0A081P0Q5)
  aldehydo-D-ribose 5-phosphate = D-ribulose 5-phosphate [RHEA:14657]

Sub-pathway: D-glyceraldehyde 3-phosphate and beta-D-fructose 6-phosphate from D-ribose 5-phosphate and D-xylulose 5-phosphate (non-oxidative stage)
Step 2 of 3: transaldolase (EC 2.2.1.2). Genes: tal (ET33_34860, A0A081P6C5)
  D-sedoheptulose 7-phosphate + D-glyceraldehyde 3-phosphate = D-erythrose 4-phosphate + beta-D-fructose 6-phosphate [RHEA:17053]

Sub-pathway: D-ribulose 5-phosphate from D-glucose 6-phosphate (oxidative stage)
Step 1 of 3: glucose-6-phosphate dehydrogenase (NADP(+)) (EC 1.1.1.49); glucose-6-phosphate dehydrogenase [NAD(P)(+)] (EC 1.1.1.363). Genes: zwf (ET33_18275, A0A081NXE9)
  D-glucose 6-phosphate + NADP(+) = 6-phospho-D-glucono-1,5-lactone + NADPH + H(+) [RHEA:15841]
Step 3 of 3: phosphogluconate dehydrogenase (NADP(+)-dependent, decarboxylating) (EC 1.1.1.44). Genes: ET33_26210 (A0A081P9I6)
  6-phospho-D-gluconate + NADP(+) = D-ribulose 5-phosphate + CO2 + NADPH [RHEA:10116]
